# Apbb3
Organism: Rattus norvegicus (translated from human by orthology)
Identifier: F1LPF8

Regulation collected from pathway and interaction resources:
1. Egfr acts on Apbb3 [DOMINO, PhosphoPoint, SPIKE; PMID 16273093]
2. Erbb2 acts on Apbb3 [DOMINO, PhosphoPoint, SPIKE; PMID 16273093]
3. A0A8I6AMA1 induces transcription of Apbb3 [HTRI, HTRIdb, DoRothEA confidence D; PMID 16093321]
4. A6HC66 regulates transcription of Apbb3 [HTRIdb; PMID 19828020]
5. Binding partners, no direction known: A6JYG2 [HINT, HPRD, Lit-BM-17, SPIKE; PMID 10081969, 33961781, 9461550, 16189514]; App [HINT, HPRD, IntAct, Lit-BM-17, SPIKE; PMID 10081969, 12153398, 20205790, 33961781, 35914814, 9461550, 14527950, 31413325, 32814053, 16189514]; Rab4a [HPRD, SPIKE; PMID 16169070]